Organism: Chryseobacterium defluvii. Proteins placed by automatic annotation (unreviewed entries).

Sub-pathway: CDP-diacylglycerol from sn-glycerol 3-phosphate
Step 3 of 3: phosphatidate cytidylyltransferase (EC 2.7.7.41). Genes: BCF58_2756 (A0A495S942), HNP38_001978 (A0A840KIG3)
  a 1,2-diacyl-sn-glycero-3-phosphate + CTP + H(+) = a CDP-1,2-diacyl-sn-glycerol + diphosphate [RHEA:16229]

Pathway: CDP-diacylglycerol biosynthesis (phospholipid metabolism) in Chryseobacterium defluvii.
